L-tyrosine biosynthesis in Streptomyces zagrosensis

Class: Amino-acid biosynthesis. Proteins placed by automatic annotation (unreviewed entries).

Sub-pathway: (4-hydroxyphenyl)pyruvate from prephenate (NAD(+) route)
Step 1 of 1: prephenate dehydrogenase (EC 1.3.1.12). Genes: FHS42_004532 (A0A7W9QCX0)
  prephenate + NAD(+) = 3-(4-hydroxyphenyl)pyruvate + CO2 + NADH [RHEA:13869]
